Solute transport > channels > MIP family > small basic intrinsic protein (SIP)
Lactuca sativa, MapMan bin assignment (PLAZA 5.0)

Identifier: 24.3.1.4
Parent bin: Solute transport > channels > MIP family

Genes assigned to this bin (7):
Lsat_1_v5_gn_6_38381, Lsat_1_v5_gn_5_133240, Lsat_1_v5_gn_9_30301, Lsat_1_v5_gn_6_108840, Lsat_1_v5_gn_1_59001, Lsat_1_v5_gn_2_59281, Lsat_1_v5_gn_8_83721
